# Pentose and glucuronate interconversions - Tenacibaculum tangerinum
KEGG pathway ttg00040
Organism: Tenacibaculum tangerinum (Prokaryotes > Bacteria > Bacteroidota > Tenacibaculum)
Derived from the reference map by orthology, which does not show that the pathway is active here.
Only part of this genome's gene assignments is listed here.
Class: Metabolism > Carbohydrate metabolism

Reactions
UDP-glucose <=> UDP-glucuronate. UDP-glucose + H2O + 2 NAD+ <=> UDP-glucuronate + 2 NADH + 2 H+ (R00286, EC 1.1.1.22). Catalysed by UDPglucose 6-dehydrogenase: P8625_07550, P8625_07585.
2,5-Dioxopentanoate => 2-Oxoglutarate. 2,5-Dioxopentanoate + NADP+ + H2O <=> 2-Oxoglutarate + NADPH + H+ (R00264, EC 1.2.1.26). Catalysed by 2,5-dioxopentanoate dehydrogenase: P8625_13410.
D-Ribulose 5-phosphate <=> D-Xylulose 5-phosphate (R01529, EC 5.1.3.1). Catalysed by ribulose-phosphate 3-epimerase: rpe (P8625_14800).
